Archaeosine-tRNA biosynthesis in Metallosphaera tengchongensis

Class: tRNA modification. Proteins placed by automatic annotation (unreviewed entries).

Member: tRNA-guanine(15) transglycosylase (EC 2.4.2.48). Genes: tgtA (GWK48_05310, A0A6N0P0V7)
  guanosine(15) in tRNA + 7-cyano-7-carbaguanine = 7-cyano-7-carbaguanosine(15) in tRNA + guanine [RHEA:43164]
